Streptomycin biosynthesis in Gardnerella sp. DNF01162
Subsystem of 1973155.3 (emmamglass/bacterialvaginosis_interactions), a genome-scale metabolic model of Gardnerella sp. DNF01162. It holds 3 reactions and 3 genes.
The model file names no subsystems; reactions are grouped by the subsystem or pathway that their identifiers have in BiGG, VMH, KEGG or MetaCyc, so a group may be only a fragment of its pathway.
Gene identifiers with a prefix, such as gva:HMPREF0424_1276, appear to be sequence matches in KEGG and can belong to other species.

1. 1D-myo-inositol-3-phosphate lyase (isomerizing), EC 5.5.1.4
   6-O-phosphonato-alpha-D-glucopyranose -> Inositol 3-phosphate  (cytosol)
   Genes: gva:HMPREF0424_1276

2. Myo-Inositol-1(Or 4)-Monophosphatase, EC 3.1.3.25
   Inositol 3-phosphate + H2O -> Phosphate + L-Inositol  (cytosol)
   Genes: gva:HMPREF0424_0896

3. Dtdp-Glucose 4,6-Dehydratase, EC 4.2.1.46
   dTDPglucose -> dTDP-4-oxo-6-deoxy-D-glucose + H2O  (cytosol)
   Genes: gva:HMPREF0424_1177

Genes: gva:HMPREF0424_0896, gva:HMPREF0424_1276, gva:HMPREF0424_1177